Organism: Physcomitrium patens
Source: MapMan bin assignment (PLAZA 5.0)

Ferric-citrate complex transporter (3):
LOC112275694 LOC112283900 LOC112277293

Ferric cation chelator protein (1):
LOC112273634

MapMan bin: Nutrient uptake > metal homeostasis > iron > long-distance iron transport
Identifier: 25.4.2.5
Parent bin: Nutrient uptake > metal homeostasis > iron
Child terms with annotated genes: Nutrient uptake > metal homeostasis > iron > long-distance iron transport > ferric-citrate complex transporter (FRD) (3); Nutrient uptake > metal homeostasis > iron > long-distance iron transport > ferric cation chelator protein (FPN) (1)
